Peptidoglycan biosynthesis in Lactovum miscens

Class: Cell wall biogenesis. Proteins placed by automatic annotation (unreviewed entries).

Member: D-alanine--D-alanine ligase (EC 6.3.2.4). Genes: ddl (HNQ37_000100, A0A841C6K3)
  2 D-alanine + ATP = D-alanyl-D-alanine + ADP + phosphate + H(+) [RHEA:11224]
Member: UDP-N-acetylmuramate dehydrogenase (EC 1.3.1.98). Genes: murB (HNQ37_000508, A0A841C153)
  UDP-N-acetyl-alpha-D-muramate + NADP(+) = UDP-N-acetyl-3-O-(1-carboxyvinyl)-alpha-D-glucosamine + NADPH + H(+) [RHEA:12248]
Member: glutamate racemase (EC 5.1.1.3). Genes: murI (HNQ37_001342, A0A841CA32)
  L-glutamate = D-glutamate [RHEA:12813]
Member: UDP-N-acetylmuramoyl-L-alanine--D-glutamate ligase (EC 6.3.2.9). Genes: murD (HNQ37_000088, A0A841C7K0)
  UDP-N-acetyl-alpha-D-muramoyl-L-alanine + D-glutamate + ATP = UDP-N-acetyl-alpha-D-muramoyl-L-alanyl-D-glutamate + ADP + phosphate + H(+) [RHEA:16429]
Member: UDP-N-acetylglucosamine 1-carboxyvinyltransferase (EC 2.5.1.7). Genes: murA (HNQ37_001447, A0A841C3L8)
  phosphoenolpyruvate + UDP-N-acetyl-alpha-D-glucosamine = UDP-N-acetyl-3-O-(1-carboxyvinyl)-alpha-D-glucosamine + phosphate [RHEA:18681]
Member: phospho-N-acetylmuramoyl-pentapeptide-transferase (EC 2.7.8.13). Genes: mraY (HNQ37_001043, A0A841C9B5)
  UDP-N-acetyl-alpha-D-muramoyl-L-alanyl-gamma-D-glutamyl-L-lysyl-D-alanyl-D-alanine + di-trans,octa-cis-undecaprenyl phosphate = Mur2Ac(oyl-L-Ala-gamma-D-Glu-L-Lys-D-Ala-D-Ala)-di-trans,octa-cis-undecaprenyl diphosphate + UMP [RHEA:21920]
Member: undecaprenyldiphospho-muramoylpentapeptide beta-N-acetylglucosaminyltransferase (EC 2.4.1.227). Genes: murG (HNQ37_000087, A0A841C749)
  Mur2Ac(oyl-L-Ala-gamma-D-Glu-L-Lys-D-Ala-D-Ala)-di-trans,octa-cis-undecaprenyl diphosphate + UDP-N-acetyl-alpha-D-glucosamine = beta-D-GlcNAc-(1->4)-Mur2Ac(oyl-L-Ala-gamma-D-Glu-L-Lys-D-Ala-D-Ala)-di-trans,octa-cis-undecaprenyl diphosphate + UDP + H(+) [RHEA:23192]
Member: UDP-N-acetylmuramate--L-alanine ligase (EC 6.3.2.8). Genes: murC (HNQ37_000137, A0A841C799)
  UDP-N-acetyl-alpha-D-muramate + L-alanine + ATP = UDP-N-acetyl-alpha-D-muramoyl-L-alanine + ADP + phosphate + H(+) [RHEA:23372]
Member: UDP-N-acetylmuramoyl-tripeptide--D-alanyl-D-alanine ligase (EC 6.3.2.10). Genes: murF (HNQ37_000099, A0A841C6Q5)
  D-alanyl-D-alanine + UDP-N-acetyl-alpha-D-muramoyl-L-alanyl-gamma-D-glutamyl-meso-2,6-diaminopimelate + ATP = UDP-N-acetyl-alpha-D-muramoyl-L-alanyl-gamma-D-glutamyl-meso-2,6-diaminopimeloyl-D-alanyl-D-alanine + ADP + phosphate + H(+) [RHEA:28374]
  UDP-N-acetyl-alpha-D-muramoyl-L-alanyl-gamma-D-glutamyl-L-lysine + D-alanyl-D-alanine + ATP = UDP-N-acetyl-alpha-D-muramoyl-L-alanyl-gamma-D-glutamyl-L-lysyl-D-alanyl-D-alanine + ADP + phosphate + H(+) [RHEA:16085]
Member: lipid II isoglutaminyl synthase (glutamine-hydrolyzing) (EC 6.3.5.13); glutaminase (EC 3.5.1.2). Genes: gatD (HNQ37_000753, A0A841C6A7)
  beta-D-GlcNAc-(1->4)-Mur2Ac(oyl-L-Ala-gamma-D-Glu-L-Lys-D-Ala-D-Ala)-di-trans,octa-cis-undecaprenyl diphosphate + L-glutamine + ATP + H2O = beta-D-GlcNAc-(1->4)-Mur2Ac(oyl-L-Ala-D-isoglutaminyl-L-Lys-D-Ala-D-Ala)-di-trans,octa-cis-undecaprenyl diphosphate + L-glutamate + ADP + phosphate + H(+) [RHEA:57928]
  L-glutamine + H2O = L-glutamate + NH4(+) [RHEA:15889]
Member: lipid II isoglutaminyl synthase (glutamine-hydrolyzing) (EC 6.3.5.13). Genes: murT (HNQ37_000755, A0A841C1T7)
  beta-D-GlcNAc-(1->4)-Mur2Ac(oyl-L-Ala-gamma-D-Glu-L-Lys-D-Ala-D-Ala)-di-trans,octa-cis-undecaprenyl diphosphate + L-glutamine + ATP + H2O = beta-D-GlcNAc-(1->4)-Mur2Ac(oyl-L-Ala-D-isoglutaminyl-L-Lys-D-Ala-D-Ala)-di-trans,octa-cis-undecaprenyl diphosphate + L-glutamate + ADP + phosphate + H(+) [RHEA:57928]
  beta-D-GlcNAc-(1->4)-Mur2Ac(oyl-L-Ala-gamma-D-Glu-L-Lys-D-Ala-D-Ala)-di-trans,octa-cis-undecaprenyl diphosphate + ATP = beta-D-GlcNAc-(1->4)-Mur2Ac(oyl-L-Ala-gamma-D-O-P-Glu-L-Lys-D-Ala-D-Ala)-di-trans,octa-cis-undecaprenyl diphosphate + ADP [RHEA:59488]
  beta-D-GlcNAc-(1->4)-Mur2Ac(oyl-L-Ala-gamma-D-O-P-Glu-L-Lys-D-Ala-D-Ala)-di-trans,octa-cis-undecaprenyl diphosphate + NH4(+) = beta-D-GlcNAc-(1->4)-Mur2Ac(oyl-L-Ala-D-isoglutaminyl-L-Lys-D-Ala-D-Ala)-di-trans,octa-cis-undecaprenyl diphosphate + phosphate + H(+) [RHEA:57932]
Other members. Genes: HNQ37_001496 (A0A841C8C1), HNQ37_001544 (A0A841CAQ5), HNQ37_001543 (A0A841CBU3)
